CDP-diacylglycerol biosynthesis in Jejuibacter calystegiae

Class: Phospholipid metabolism. Proteins placed by automatic annotation (unreviewed entries).

Sub-pathway: CDP-diacylglycerol from sn-glycerol 3-phosphate
Step 1 of 3: glycerol-3-phosphate 1-O-acyltransferase (EC 2.3.1.15). Genes: plsB (FEM41_07215, A0A4P8YFU1)
  sn-glycerol 3-phosphate + an acyl-CoA = a 1-acyl-sn-glycero-3-phosphate + CoA [RHEA:15325]
Step 2 of 3: 1-acylglycerol-3-phosphate O-acyltransferase (EC 2.3.1.51). Genes: FEM41_01705 (A0A4P8YD20)
  a 1-acyl-sn-glycero-3-phosphate + an acyl-CoA = a 1,2-diacyl-sn-glycero-3-phosphate + CoA [RHEA:19709]
Step 3 of 3: phosphatidate cytidylyltransferase (EC 2.7.7.41). Genes: cdsA (FEM41_10030, A0A4V1G7K5)
  a 1,2-diacyl-sn-glycero-3-phosphate + CTP + H(+) = a CDP-1,2-diacyl-sn-glycerol + diphosphate [RHEA:16229]
